Organism: Cucumis sativus
Source: MapMan bin assignment (MapMan store resource 536)

Genes assigned to this bin (1):
- csav3_7g006870

MapMan bin: Nucleotide metabolism > pyrimidines > catabolism > beta-ureidopropionase (PYD3)
Identifier: 6.2.4.5
Parent bin: Nucleotide metabolism > pyrimidines > catabolism
